# Timm22
Organism: Mus musculus (translated from human by orthology)
Identifier: Q9CQ85
Protein name: Mitochondrial import inner membrane translocase subunit Tim22

Regulation collected from pathway and interaction resources:
- Ar (Androgen receptor) regulates transcription of Timm22 [HTRIdb; PMID 20610535]
- Binding partners, no direction known: Timm10 [HINT, SPIKE; PMID 14726512, 32901109, 17145710]; Timm9 [HINT, SPIKE; PMID 14726512, 32901109, 17145710]